A KEGG organism pathway
Organism: Corynebacterium massiliense (Prokaryotes > Bacteria > Actinomycetota > Corynebacterium)
Genes are placed on KEGG's reference pathway by orthology. The organism may not use every step.

Reactions:
L-Aspartate => 4-Phospho-L-aspartate. ATP + L-Aspartate <=> ADP + 4-Phospho-L-aspartate (R00480, EC 2.7.2.4). Catalysed by aspartate kinase: lysC (CMASS_00850).
Sulfate => Adenylyl sulfate. ATP + Sulfate <=> Diphosphate + Adenylyl sulfate (R00529, EC 2.7.7.4). Catalysed by sulfate adenylyltransferase subunit 1: cysNC (CMASS_09485); sulfate adenylyltransferase subunit 2: cysD (CMASS_09490).
Pyruvate + L-Aspartate 4-semialdehyde => (2S,4S)-4-Hydroxy-2,3,4,5-tetrahydrodipicolinate. L-Aspartate 4-semialdehyde + Pyruvate <=> (2S,4S)-4-Hydroxy-2,3,4,5-tetrahydrodipicolinate + H2O (R10147, EC 4.3.3.7). Catalysed by 4-hydroxy-tetrahydrodipicolinate synthase: dapA (CMASS_06395).
(2S,4S)-4-Hydroxy-2,3,4,5-tetrahydrodipicolinate => 2,3,4,5-Tetrahydrodipicolinate. 2,3,4,5-Tetrahydrodipicolinate + NAD+ + H2O <=> (2S,4S)-4-Hydroxy-2,3,4,5-tetrahydrodipicolinate + NADH + H+ (R04198, EC 1.17.1.8). Catalysed by 4-hydroxy-tetrahydrodipicolinate reductase: dapB (CMASS_06405).
(2S,4S)-4-Hydroxy-2,3,4,5-tetrahydrodipicolinate => 2,3,4,5-Tetrahydrodipicolinate. 2,3,4,5-Tetrahydrodipicolinate + NADP+ + H2O <=> (2S,4S)-4-Hydroxy-2,3,4,5-tetrahydrodipicolinate + NADPH + H+ (R04199, EC 1.17.1.8). Catalysed by 4-hydroxy-tetrahydrodipicolinate reductase: dapB.

Other genes on the map:
asd (CMASS_00875): Aspartate-semialdehyde dehydrogenase [K00133; EC 1.2.1.11]

Name of this pathway: Monobactam biosynthesis - Corynebacterium massiliense
KEGG pathway cmas00261
Class: Metabolism > Biosynthesis of other secondary metabolites

Monobactams are beta-lactam antibiotics containing a monocyclic beta-lactam nucleus, which is structurally different from penicillin and cephalosporin core structures with another fused ring. This diagram shows biosynthesis of nocardicin A, a naturally occurring monobactam, via the pentapeptide formed by condensation of L-4-hydroxyphenylglycine (L-pHPG), L-arginine and L-serine. Other naturally occurring monobactams are also shown but the biosynthetic pathway is not yet fully characterized. Sulfazecin and other 3-aminomonobactamic acid derivatives are derived from serine or threonine, and tabtoxinine-beta-lactam is a phytotoxin. Aztreonam, a synthetic monobactam originally isolated as SQ 26,180 from Chromobacterium violaceum, is the first clinically used monobactam.
